MapMan bin: RNA biosynthesis > transcriptional regulation > WRKY transcription factor activity > WRKY-regulatory transcriptional co-factor (VQ)
Species: Vanilla planifolia
Database: MapMan bin assignment (PLAZA 5.0)
Identifier: 15.5.22.2
Parent bin: RNA biosynthesis > transcriptional regulation > WRKY transcription factor activity

Genes assigned to this bin (7):
HPP92_005490, HPP92_009861, HPP92_014860, HPP92_020799, HPP92_021774, HPP92_024053, HPP92_028220
